Chlorella Ohadii GEM (fayazsoleymani/c_ohadii_GEM): 1D-myo-inositol hexakisphosphate biosynthesis II (mammalian)
Organism: Chlorella ohadii
5 reactions and 8 genes.
The model file names no subsystems; reactions are grouped by the subsystem or pathway that their identifiers have in BiGG, VMH, KEGG or MetaCyc, so a group may be only a fragment of its pathway.

1. dimethylallyl-diphosphate:NAD(P)+ oxidoreductase (RXN0-884), EC 1.17.7.4
   (E)-4-hydroxy-3-methylbut-2-en-1-yl diphosphate [cytoplasm] + 2 H+ [cytoplasm] + 2 Reduced-ferredoxins [cytoplasm] + 3.35606e-05 prot_KAI7839639.1 [0] -> H2O [cytoplasm] + prenyl diphosphate [cytoplasm] + 2 Oxidized-ferredoxins [cytoplasm]
   Genes: KAI7835626.1

2. inositol 1,3,4-triphosphate 6 kinase;Ins(1,3,4)P3 6-kinase (2.7.1.133-RXN), EC 2.7.1.159
   ATP [cytoplasm] + D-myo-inositol (1,3,4)-trisphosphate [cytoplasm] + 3.03341e-05 prot_KAI7845135.1 [0] -> D-myo-inositol (1,3,4,6)-tetrakisphosphate [cytoplasm] + H+ [cytoplasm] + ADP [cytoplasm]
   Genes: KAI7837952.1

3. inositol 1,3,4,6-tetrakisphosphate 5-kinase;inositol-1,3,4,6-tetrakis phosphate 5-kinase;myo-inositol-1,3,4,6-tetrakisphosphate 5-kinase;myo-inositol-1,3,4,-tetrakisphosphate 5-kinase (2.7.1.140-RXN), EC 2.7.1.140
   D-myo-inositol (1,3,4,6)-tetrakisphosphate [cytoplasm] + ATP [cytoplasm] + 2.39617e-05 prot_KAI7839639.1 [0] -> D-myo-inositol 1,3,4,5,6-pentakisphosphate [cytoplasm] + H+ [cytoplasm] + ADP [cytoplasm]
   Genes: KAI7844711.1

4. dihydroneopterin aldolase;7,8-dihydroneopterin aldolase (arm_H2NEOPTERINALDOL-RXN), EC 4.1.2.25
   D-erythro-7,8-dihydroneopterin [mitochondrion] -> pmet_H2NEOPTERINALDOL-RXN [0]
   Genes: KAI7836408.1 and KAI7839512.1

5. 2-aceto-2-hydroxy-butanoate (arm_RXN-14106), EC 5.4.99.3
   (S)-2-aceto-2-hydroxybutanoate [cytoplasm] -> pmet_RXN-14106 [0]
   Genes: KAI7837624.1 or KAI7837625.1 or KAI7837626.1

Genes: KAI7835626.1, KAI7844711.1, KAI7837952.1, KAI7836408.1, KAI7839512.1, KAI7837624.1, KAI7837625.1, KAI7837626.1